L-arginine biosynthesis in Kitasatospora atroaurantiaca

Class: Amino-acid biosynthesis. Proteins placed by automatic annotation (unreviewed entries).

Sub-pathway: N(2)-acetyl-L-ornithine from L-glutamate
Step 1 of 4: amino-acid N-acetyltransferase (EC 2.3.1.1); glutamate N-acetyltransferase (EC 2.3.1.35). Genes: argJ (FB465_6084, A0A561EZ84)
  L-glutamate + acetyl-CoA = N-acetyl-L-glutamate + CoA + H(+) [RHEA:24292]
  N(2)-acetyl-L-ornithine + L-glutamate = N-acetyl-L-glutamate + L-ornithine [RHEA:15349]
Step 2 of 4: acetylglutamate kinase (EC 2.7.2.8). Genes: argB (FB465_6085, A0A561EZ95)
  N-acetyl-L-glutamate + ATP = N-acetyl-L-glutamyl 5-phosphate + ADP [RHEA:14629]
Step 3 of 4: N-acetyl-gamma-glutamyl-phosphate reductase (EC 1.2.1.38). Genes: argC (FB465_6083, A0A561EZ92)
  N-acetyl-L-glutamate 5-semialdehyde + phosphate + NADP(+) = N-acetyl-L-glutamyl 5-phosphate + NADPH + H(+) [RHEA:21588]
Step 4 of 4: acetylornithine transaminase (EC 2.6.1.11). Genes: argD (FB465_6086, A0A561EZ97)
  N(2)-acetyl-L-ornithine + 2-oxoglutarate = N-acetyl-L-glutamate 5-semialdehyde + L-glutamate [RHEA:18049]

Sub-pathway: carbamoyl phosphate from bicarbonate
Step 1 of 1: carbamoyl-phosphate synthase (glutamine-hydrolyzing) (EC 6.3.5.5). Genes: carA (FB465_6194, A0A561EZI5)
  hydrogencarbonate + L-glutamine + 2 ATP + H2O = carbamoyl phosphate + L-glutamate + 2 ADP + phosphate + 2 H(+) [RHEA:18633]
  L-glutamine + H2O = L-glutamate + NH4(+) [RHEA:15889]
Step 1 of 1: carbamoyl-phosphate synthase (glutamine-hydrolyzing) (EC 6.3.5.5); carbamoyl-phosphate synthase (ammonia) (EC 6.3.4.16). Genes: carB (FB465_6195, A0A561EZJ0)
  hydrogencarbonate + L-glutamine + 2 ATP + H2O = carbamoyl phosphate + L-glutamate + 2 ADP + phosphate + 2 H(+) [RHEA:18633]
  hydrogencarbonate + NH4(+) + 2 ATP = carbamoyl phosphate + 2 ADP + phosphate + 2 H(+) [RHEA:18029]

Sub-pathway: L-arginine from L-ornithine and carbamoyl phosphate
Step 2 of 3: argininosuccinate synthase (EC 6.3.4.5). Genes: argG (FB465_6088, A0A561EZ86)
  L-citrulline + L-aspartate + ATP = 2-(N(omega)-L-arginino)succinate + AMP + diphosphate + H(+) [RHEA:10932]
Step 3 of 3: argininosuccinate lyase (EC 4.3.2.1). Genes: argH (FB465_6089, A0A561EZ91)
  2-(N(omega)-L-arginino)succinate = fumarate + L-arginine [RHEA:24020]

Not placed at a step:
Other members. Genes: argR (FB465_6087, A0A561EZ96)
